Organism: Marchantia polymorpha
Source: MapMan bin assignment (PLAZA 5.0)

Catalytic component DPMS1 (1):
Mapoly0048s0015

Membrane-anchor component DPMS2 (1):
Mapoly0067s0029

Membrane-anchor component DPMS3 (1):
Mapoly0057s0028

MapMan bin: Protein modification > glycosylation > N-linked glycosylation > DPMS dolichol-phosphate-mannose synthase complex
Identifier: 18.1.1.2
Parent bin: Protein modification > glycosylation > N-linked glycosylation
Child terms with annotated genes: Protein modification > glycosylation > N-linked glycosylation > DPMS dolichol-phosphate-mannose synthase complex > catalytic component DPMS1 (1); Protein modification > glycosylation > N-linked glycosylation > DPMS dolichol-phosphate-mannose synthase complex > membrane-anchor component DPMS2 (1); Protein modification > glycosylation > N-linked glycosylation > DPMS dolichol-phosphate-mannose synthase complex > membrane-anchor component DPMS3 (1)
